A KEGG organism pathway
Organism: Devosia rhizoryzae (Prokaryotes > Bacteria > Alphaproteobacteria > Devosia)
Derived from the reference map by orthology, which does not show that the pathway is active here.

Reaction sequence 1:
1. GTP => (8S)-3',8-Cyclo-7,8-dihydroguanosine 5'-triphosphate. GTP + S-Adenosyl-L-methionine + Reduced acceptor <=> (8S)-3',8-Cyclo-7,8-dihydroguanosine 5'-triphosphate + 5'-Deoxyadenosine + L-Methionine + Acceptor (R09394, EC 4.1.99.22). Catalysed by GTP 3',8-cyclase: moaA (JI748_08800).
2. (8S)-3',8-Cyclo-7,8-dihydroguanosine 5'-triphosphate => Precursor Z. (8S)-3',8-Cyclo-7,8-dihydroguanosine 5'-triphosphate + H2O <=> Precursor Z + Diphosphate (R11372, EC 4.6.1.17). Catalysed by cyclic pyranopterin monophosphate synthase: moaC (JI748_06160).
3. Precursor Z => Molybdopterin. Precursor Z + 2 Thiocarboxy-[sulfur-carrier protein] <=> Molybdopterin + 2 Sulfur-carrier protein (R09395, EC 2.8.1.12). Catalysed by molybdopterin synthase catalytic subunit: JI748_02430.
4. Molybdopterin => Adenylated molybdopterin. ATP + Molybdopterin <=> Diphosphate + Adenylated molybdopterin (R09726, EC 2.7.7.75). Catalysed by molybdopterin adenylyltransferase: moaB (JI748_10030).
5. Adenylated molybdopterin => Molybdoenzyme molybdenum cofactor. Adenylated molybdopterin + Molybdate <=> Molybdoenzyme molybdenum cofactor + AMP + H2O (R09735, EC 2.10.1.1). Catalysed by molybdopterin molybdotransferase: JI748_06155.

Reaction sequence 2 (genes listed for only part of it):
1. GTP => Formamidopyrimidine nucleoside triphosphate. GTP + H2O <=> Formamidopyrimidine nucleoside triphosphate (R00428, EC 3.5.4.16). Catalysed by GTP cyclohydrolase IA: folE (JI748_05005).
2. Formamidopyrimidine nucleoside triphosphate => 2,5-Diaminopyrimidine nucleoside triphosphate. Formamidopyrimidine nucleoside triphosphate + H2O <=> 2,5-Diaminopyrimidine nucleoside triphosphate + Formate (R05046, EC 3.5.4.16). Catalysed by GTP cyclohydrolase IA: folE.
3. 2,5-Diaminopyrimidine nucleoside triphosphate <=> 2,5-Diamino-6-(5'-triphosphoryl-3',4'-trihydroxy-2'-oxopentyl)-amino-4-oxopyrimidine (R05048, EC 3.5.4.16). Catalysed by GTP cyclohydrolase IA: folE.
4. 2,5-Diamino-6-(5'-triphosphoryl-3',4'-trihydroxy-2'-oxopentyl)-amino-4-oxopyrimidine => 7,8-Dihydroneopterin 3'-triphosphate. 7,8-Dihydroneopterin 3'-triphosphate + H2O <=> 2,5-Diamino-6-(5'-triphosphoryl-3',4'-trihydroxy-2'-oxopentyl)-amino-4-oxopyrimidine (R04639, EC 3.5.4.16). Catalysed by GTP cyclohydrolase IA: folE.
5. 7,8-Dihydroneopterin 3'-triphosphate => Dihydroneopterin phosphate. Reaction R04638. No gene is listed for this step.
6. Dihydroneopterin phosphate => 7,8-Dihydroneopterin. Reaction R04621. No gene is listed for this step.
7. 7,8-Dihydroneopterin => 6-(Hydroxymethyl)-7,8-dihydropterin. 7,8-Dihydroneopterin <=> Glycolaldehyde + 6-(Hydroxymethyl)-7,8-dihydropterin (R03504, EC 4.1.2.25). Catalysed by 7,8-dihydroneopterin aldolase/epimerase/oxygenase: folB (JI748_05610).
8. 6-(Hydroxymethyl)-7,8-dihydropterin => 6-Hydroxymethyl-7,8-dihydropterin diphosphate. ATP + 6-(Hydroxymethyl)-7,8-dihydropterin <=> AMP + 6-Hydroxymethyl-7,8-dihydropterin diphosphate (R03503, EC 2.7.6.3). Catalysed by 2-amino-4-hydroxy-6-hydroxymethyldihydropteridine diphosphokinase: folK (JI748_05605).
9. From the product of step 7: 6-(Hydroxymethyl)-7,8-dihydropterin => Dihydropteroate. 6-(Hydroxymethyl)-7,8-dihydropterin + 4-Aminobenzoate <=> Dihydropteroate + H2O (R03066, EC 2.5.1.15). Catalysed by dihydropteroate synthase: folP (JI748_05615).
10. From the product of step 8: 6-Hydroxymethyl-7,8-dihydropterin diphosphate => Dihydropteroate. 6-Hydroxymethyl-7,8-dihydropterin diphosphate + 4-Aminobenzoate <=> Diphosphate + Dihydropteroate (R03067, EC 2.5.1.15). Catalysed by dihydropteroate synthase: folP.
11. Dihydropteroate => Dihydrofolate. ATP + Dihydropteroate + L-Glutamate <=> ADP + Orthophosphate + Dihydrofolate (R02237, EC 6.3.2.12, 6.3.2.17). Catalysed by dihydrofolate synthase / folylpolyglutamate synthase: JI748_14560.
12. Dihydrofolate <=> Tetrahydrofolate. Tetrahydrofolate + NAD+ <=> Dihydrofolate + NADH + H+ (R00936, EC 1.5.1.3). Catalysed by dihydrofolate reductase: JI748_04135. Alternatively: Tetrahydrofolate + NADP+ <=> Dihydrofolate + NADPH + H+ (R00939, EC 1.5.1.3). Catalysed by dihydrofolate reductase: JI748_04135.

Further reactions:
  7,8-Dihydroneopterin => 7,8-Dihydroxanthopterin. 7,8-Dihydroneopterin + Oxygen <=> 7,8-Dihydroxanthopterin + Formate + Glycolaldehyde (R11037, EC 1.13.11.81). Catalysed by 7,8-dihydroneopterin aldolase/epimerase/oxygenase: folB.
  7,8-Dihydroneopterin <=> 7,8-Dihydromonapterin (R11073, EC 5.1.99.8). Catalysed by 7,8-dihydroneopterin aldolase/epimerase/oxygenase: folB.
  Dihydrofolate <=> Folate. Dihydrofolate + NAD+ <=> Folate + NADH + H+ (R02235, EC 1.5.1.3). Catalysed by dihydrofolate reductase: JI748_04135.
  Folate => Tetrahydrofolate. Tetrahydrofolate + 2 NAD+ <=> Folate + 2 NADH + 2 H+ (R00937, EC 1.5.1.3). Catalysed by dihydrofolate reductase: JI748_04135.
  Tetrahydrofolate <=> THF-L-glutamate. ATP + Tetrahydrofolate + L-Glutamate <=> ADP + Orthophosphate + THF-L-glutamate (R00942, EC 6.3.2.17). Catalysed by dihydrofolate synthase / folylpolyglutamate synthase: JI748_14560.
  Folate => Tetrahydrofolate. Tetrahydrofolate + 2 NADP+ <=> Folate + 2 NADPH + 2 H+ (R00940, EC 1.5.1.3). Catalysed by dihydrofolate reductase: JI748_04135.
  Dihydrofolate <=> Folate. Dihydrofolate + NADP+ <=> Folate + NADPH + H+ (R02236, EC 1.5.1.3). Catalysed by dihydrofolate reductase: JI748_04135.
  7,8-Dihydrobiopterin => Tetrahydrobiopterin. Tetrahydrobiopterin + NADP+ <=> 7,8-Dihydrobiopterin + NADPH + H+ (R11765, EC 1.5.1.3). Catalysed by dihydrofolate reductase: JI748_04135.
  Molybdoenzyme molybdenum cofactor => Guanylyl molybdenum cofactor. Molybdoenzyme molybdenum cofactor + GTP <=> Guanylyl molybdenum cofactor + Diphosphate (R11581, EC 2.7.7.77). Catalysed by molybdenum cofactor guanylyltransferase: JI748_07565.
  Molybdoenzyme molybdenum cofactor => Cytidylyl molybdenum cofactor. Molybdoenzyme molybdenum cofactor + CTP <=> Cytidylyl molybdenum cofactor + Diphosphate (R11582, EC 2.7.7.76). Catalysed by molybdenum cofactor cytidylyltransferase: JI748_16455.
  Chorismate => 4-Amino-4-deoxychorismate. Chorismate + L-Glutamine <=> 4-Amino-4-deoxychorismate + L-Glutamate (R01716, EC 2.6.1.85). Catalysed by para-aminobenzoate synthetase / 4-amino-4-deoxychorismate lyase: pabB (JI748_15270).
  4-Amino-4-deoxychorismate => 4-Aminobenzoate. 4-Amino-4-deoxychorismate <=> 4-Aminobenzoate + Pyruvate (R05553, EC 4.1.3.38). Catalysed by para-aminobenzoate synthetase / 4-amino-4-deoxychorismate lyase: pabB.
  THF-polyglutamate <=> THF-polyglutamate. ATP + THF-polyglutamate(n) + L-Glutamate <=> ADP + Orthophosphate + THF-polyglutamate(n+1) (R04241, EC 6.3.2.17). Catalysed by dihydrofolate synthase / folylpolyglutamate synthase: JI748_14560.

Compounds on the reference map, across all species:
GTP; Tetrahydrofolate; 5-Phospho-alpha-D-ribose 1-diphosphate; 4-Hydroxybenzoate; Chorismate; Glycolaldehyde; Dihydrobiopterin; Tetrahydrobiopterin; Dihydrofolate; Folate; 4-Aminobenzoate; Sepiapterin; Dihydropteroate; 5,6,7,8-Tetrahydromethanopterin; 6-(Hydroxymethyl)-7,8-dihydropterin; 2,5-Diamino-6-(5-phospho-D-ribosylamino)pyrimidin-4(3H)-one; Pyrimidodiazepine; 7,8-Dihydrobiopterin; THF-polyglutamate; 6-Pyruvoyltetrahydropterin; 6-Lactoyl-5,6,7,8-tetrahydropterin; 6-Hydroxymethyl-7,8-dihydropterin diphosphate; 7,8-Dihydroneopterin; 7,8-Dihydroneopterin 3'-triphosphate; Formamidopyrimidine nucleoside triphosphate; 2,5-Diaminopyrimidine nucleoside triphosphate; Molybdopterin; Dihydroneopterin phosphate; Neopterin; 7,8-Dihydromethanopterin; 2,5-Diamino-6-(5'-triphosphoryl-3',4'-trihydroxy-2'-oxopentyl)-amino-4-oxopyrimidine; Biopterin; THF-L-glutamate; 4-Amino-4-deoxychorismate; 4a-Hydroxytetrahydrobiopterin; 7-Cyano-7-carbaguanine; 7-Aminomethyl-7-carbaguanine; Molybdoenzyme molybdenum cofactor; Precursor Z; Tetrahydrosarcinapterin; Adenylated molybdopterin; Guanylyl molybdenum cofactor; 6-Carboxy-5,6,7,8-tetrahydropterin; 7-Carboxy-7-carbaguanine; L-threo-Tetrahydrobiopterin; 4-(beta-D-Ribofuranosyl)aniline 5'-phosphate; N-[(7,8-Dihydropterin-6-yl)methyl]-4-(beta-D-ribofuranosyl)aniline 5'-phosphate; 7,8-Dihydroneopterin 2'-phosphate; 7,8-Dihydroneopterin 2',3'-cyclic phosphate; 5,6,7,8-Tetrahydromonapterin; 7,8-Dihydromonapterin; 7,8-Dihydroxanthopterin; 7,8-Dihydromonapterin 3'-triphosphate; 4-(beta-D-Ribofuranosyl)phenol 5'-phosphate; (8S)-3',8-Cyclo-7,8-dihydroguanosine 5'-triphosphate; Cytidylyl molybdenum cofactor; Thio-molybdenum cofactor; 6-(1'-Hydroxy-2'-oxopropyl)-tetrahydropterin

This pathway is Folate biosynthesis - Devosia rhizoryzae.
KEGG pathway drh00790
Class: Metabolism > Metabolism of cofactors and vitamins

Modules complete in this genome:
  Molybdenum cofactor biosynthesis, GTP => molybdenum cofactor (M00880)

Related pathways:
  Purine metabolism; Benzoate degradation; Phenylalanine, tyrosine and tryptophan biosynthesis; One carbon pool by folate; Methane metabolism
